EMBL GEMs Neisseria animaloris DSM 21642: Exchange and demand reactions
Organism: Neisseria animaloris DSM 21642
166 reactions.

Boundary reactions, extracellular space, both ways: (R)-Propane-1,2-diol; D-Glucose; H2O; H+; 2-Phosphoglycolate; D-Glycerate 2-phosphate; L-Leucine; 3-Phospho-D-glycerate; 4-Hydroxybenzoate; L-Alanine; Chloride; 5-Methylthio-D-ribose; L-Arabinose; 4-Aminobutanoate; Acetoacetate; Acetaldehyde; N-Acetyl-D-galactosamine 1-phosphate; N-Acetyl-D-glucosamine 1-phosphate; Acetate; Choline; N-Acetylneuraminate; Phosphate; Adenosine; Inosine; Ammonium; Adenine; 2-Oxoglutarate; L-Malate; L-Asparagine; L-Cysteine; D-Alanine; L-Glutamine; Glycine; L-Serine; L-Threonine; Allantoin; AMP; Fe3+; L-Lysine; L-Aspartate; Potassium; L-Proline; Methanol; Butyrate (n-C4:0); Benzoate; Calcium; Citrate; Magnesium; Mn2+; Co2+; Zinc; Succinate; Formate; Cold adapted KDO(2)-lipid (A); Oxalate; CMP; CO2; Core oligosaccharide lipid A; Cu2+; O2; L-Glutamate; Cytidine; Deoxyadenosine; Deoxyinosine; DAMP; Decanoate (n-C10:0); DCMP; Deoxycytidine; Dodecanoate (n-C12:0); DGMP; Deoxyguanosine; DIMP; D-Lactate; Deoxyribose; D-Serine; DTMP; DUMP; Deoxyuridine; Hexadecanoate (n-C16:0); Hexadecenoate (n-C16:1); Octadecanoate (n-C18:0); Octadecenoate (n-C18:1); Tetradecanoate (n-C14:0); Ethanolamine; Ethanol; H2; D-Fructose 6-phosphate; Fe2+; Ferroxamine; Ferroxamine minus Fe(3); D-Fructose; Fumarate; D-Glucose 6-phosphate; Alpha-D-Galactose 1-phosphate; D-Galactose; D-Glucosamine 6-phosphate; Reduced glutathione; D-Gluconate; D-Glucuronate 1-phosphate; D-Glucuronate; Glycine betaine; Glycolate; Glycerol; 4-Amino-4-deoxy-L-arabinose modified core oligosaccharide lipid A (G. metallireducens, variant 1); GMP; Oxidized glutathione; Hydrogen peroxide; Guanine; Hydrogen sulfide; Protoheme; 4-Hydroxyphenylacetate; Hypoxanthine; L-Isoleucine; IMP; Indole; KDO(2)-lipid IV(A); KDO(2)-lipid (A); L-Lactate; D-Mannose 6-phosphate; L-Methionine; Molybdate; Nitrous oxide; NMN; Nicotinamide; Nitrite; N Ribosylnicotinamide C11H15N2O5; Nitrate; Nitric oxide; Uridine; Undecaprenyl diphosphate galactose-rhamnose-mannose-abequose-acetyl; Octanoate (n-C8:0); Phenylacetic acid; Phosphoenolpyruvate; Propionate (n-C3:0); L-Prolinylglycine; Putrescine; Pyridoxine; Pyruvate; UDPglucose; Sulfate; Urate; L-Tryptophan; L-Valine; Spermidine; UDPgalactose; Urea; Sulfite; Sulfur; Thymidine; Thymine.
Boundary reactions, extracellular space, both ways: Toluene; Thiosulfate; Tetradecenoate (n-C14:1); UDP-N-acetyl-D-glucosamine; UDP-N-acetyl-D-galactosamine; UDP-D-glucuronate; Uracil; Xanthosine 5'-phosphate; Xanthosine.
Boundary reactions, cytosol, leaves the system: 2-Octaprenyl-6-hydroxyphenol; 4-Hydroxy-benzyl alcohol; 5'-deoxyribose; Bis-molybdopterin guanine dinucleotide; 4-hydroxy-5-methyl-3(2H)-furanone; Lipoate (protein bound); Siroheme.